MapMan bin: Photosynthesis > carbon dioxide-bicarbonate interconversion
Species: Carpinus fangiana
Database: MapMan bin assignment (PLAZA 5.0)
Identifier: 1.5
Parent bin: Photosynthesis
Child terms with annotated genes: Photosynthesis > carbon dioxide-bicarbonate interconversion > alpha-type carbonic anhydrase (7); Photosynthesis > carbon dioxide-bicarbonate interconversion > beta-type carbonic anhydrase (5)

Photosynthesis > carbon dioxide-bicarbonate interconversion > alpha-type carbonic anhydrase (7):
- Cfa017647
- Cfa016614
- Cfa016773
- Cfa011324
- Cfa017648
- Cfa011325
- Cfa016776

Photosynthesis > carbon dioxide-bicarbonate interconversion > beta-type carbonic anhydrase (5):
- Cfa019113
- Cfa009149
- Cfa013685
- Cfa019112
- Cfa005703
